Organism: Parascardovia denticolens DSM 10105 JCM 12538, genome GCF_001042675.1 (Actinomycetota); 1 of 10 orthologous groups of one pathway present.

- MetK, S-adenosylmethionine synthetase (COG0192; EC 2.5.1.6): PSDT_RS06580 (WP_006290133.1, 423 aa)
Not found in this genome: ThrA (COG0460), MetA (COG1897), MetC (COG0626), MET2 (COG2021), MET17 (COG2873), MetE (COG0620), MetH1 (COG0646), MetH2 (COG1410), MetK2 (COG1812)

Pathway or system: Methionine biosynthesis.
